Organism: Gossypium hirsutum
Source: MapMan bin assignment (PLAZA 5.0)

Genes assigned to this bin (3):
- Gohir.D08G218132
- Gohir.D11G173150
- Gohir.D06G198750

MapMan bin: Enzyme classification > EC_6 ligases > EC_6.5 ligase forming phosphoric ester bond
Identifier: 50.6.5
Parent bin: Enzyme classification > EC_6 ligases
